# C5-Branched dibasic acid metabolism - Pyrococcus furiosus DSM 3638
KEGG pathway pfu00660
Organism: Pyrococcus furiosus DSM 3638 (Prokaryotes > Archaea > Methanobacteriota > Pyrococcus)
The steps and any description are KEGG's general ones. This genome's genes are matched to them by orthology.
Class: Metabolism > Carbohydrate metabolism

Isoleucine biosynthesis, pyruvate => 2-oxobutanoate (module M00535, partly present):
1. Pyruvate => (R)-2-Methylmalate. Reaction R07399. No gene is listed for this step.
2. (R)-2-Methylmalate <=> 2-Methylmaleate. (R)-2-Methylmalate <=> 2-Methylmaleate + H2O (R03896, EC 4.2.1.35). Catalysed by 3-isopropylmalate/(R)-2-methylmalate dehydratase large subunit: PF0938, PF1679; 3-isopropylmalate/(R)-2-methylmalate dehydratase small subunit: PF0939, PF1680.
3. 2-Methylmaleate <=> D-erythro-3-Methylmalate. 2-Methylmaleate + H2O <=> D-erythro-3-Methylmalate (R03898, EC 4.2.1.35). Catalysed by 3-isopropylmalate/(R)-2-methylmalate dehydratase large subunit: PF0938, PF1679; 3-isopropylmalate/(R)-2-methylmalate dehydratase small subunit: PF0939, PF1680.
4. D-erythro-3-Methylmalate <=> 2-Oxobutanoate. 2-Oxobutanoate + CO2 + NADH + H+ <=> D-erythro-3-Methylmalate + NAD+ (R00994, EC 1.1.1.85). Catalysed by 3-isopropylmalate dehydrogenase: PF0940.

Further reactions:
Pyruvate => (S)-2-Acetolactate. (S)-2-Acetolactate + CO2 <=> 2 Pyruvate (R00226, EC 2.2.1.6). Catalysed by acetolactate synthase I/II/III large subunit: PF0935.
